Pathway: Selenocompound metabolism - Candidatus Blochmanniella chromaiodes
KEGG pathway bchr00450
Organism: Candidatus Blochmanniella chromaiodes (Prokaryotes > Bacteria > Enterobacteria > Blochmanniella)
Genes are placed on KEGG's reference pathway by orthology. The organism may not use every step.
Class: Metabolism > Metabolism of other amino acids

[Reactions]
* L-Selenocysteine => L-Alanine + Hydrogen selenide. L-Selenocysteine + Reduced acceptor <=> Hydrogen selenide + L-Alanine + Acceptor (R03599, EC 4.4.1.16). Catalysed by cysteine desulfurase / selenocysteine lyase: sufS (BCHRO640_384).
* Selenate => Adenylyl selenate. ATP + Selenate <=> Diphosphate + Adenylyl selenate (R04929, EC 2.7.7.4). Catalysed by sulfate adenylyltransferase subunit 1: cysN (BCHRO640_169); sulfate adenylyltransferase subunit 2: cysD (BCHRO640_168).
* L-Selenocysteine => L-Selenocystathionine. O-Phosphorylhomoserine + L-Selenocysteine <=> L-Selenocystathionine + Orthophosphate (R04944, EC 2.5.1.48). Catalysed by cystathionine gamma-synthase: metB (BCHRO640_642).
* L-Selenocystathionine => Selenohomocysteine. L-Selenocystathionine + H2O <=> Selenohomocysteine + Ammonia + Pyruvate (R04941, EC 4.4.1.13). Catalysed by cysteine-S-conjugate beta-lyase: metC (BCHRO640_068).
* Selenohomocysteine => L-Selenomethionine. Selenohomocysteine + 5-Methyltetrahydropteroyltri-L-glutamate <=> L-Selenomethionine + Tetrahydropteroyltri-L-glutamate (R09365, EC 2.1.1.14). Catalysed by 5-methyltetrahydropteroyltriglutamate--homocysteine methyltransferase: metE (BCHRO640_675).
* L-Selenomethionine => Selenomethionyl-tRNA(Met). ATP + L-Selenomethionine + tRNA(Met) <=> AMP + Diphosphate + Selenomethionyl-tRNA(Met) (R04773, EC 6.1.1.10). Catalysed by methionyl-tRNA synthetase: metG (BCHRO640_501).
* L-Selenocysteine => L-Selenocystathionine. O-Succinyl-L-homoserine + L-Selenocysteine <=> L-Selenocystathionine + Succinate (R04946, EC 2.5.1.48). Catalysed by cystathionine gamma-synthase: metB.
* Selenite => Hydrogen selenide. Hydrogen selenide + 3 NADP+ + 3 H2O <=> Selenite + 3 NADPH + 5 H+ (R03596, EC 1.8.1.9). Catalysed by thioredoxin reductase (NADPH): trxB (BCHRO640_409).
* Methylselenic acid => Methaneselenol. 2 NADPH + 2 H+ + Methylselenic acid <=> 2 NADP+ + 2 H2O + Methaneselenol (R09372, EC 1.8.1.9). Catalysed by thioredoxin reductase (NADPH): trxB.
